D-glycero-D-manno-heptose 7-phosphate biosynthesis in Pseudomonas moorei

Class: Carbohydrate biosynthesis. Proteins placed by automatic annotation (unreviewed entries).

Sub-pathway: D-glycero-alpha-D-manno-heptose 7-phosphate and D-glycero-beta-D-manno-heptose 7-phosphate from sedoheptulose 7-phosphate
Step 1 of 1: D-sedoheptulose-7-phosphate isomerase (EC 5.3.1.28). Genes: gmhA (SAMN04490195_4495, A0A1H1HTV9)
  2 D-sedoheptulose 7-phosphate = D-glycero-alpha-D-manno-heptose 7-phosphate + D-glycero-beta-D-manno-heptose 7-phosphate [RHEA:27489]
